Oxidative Phosphorylation in Traorella massiliensis Marseille P3110
Subsystem of EMBL GEMs Traorella massiliensis Marseille P3110, a genome-scale metabolic model of Traorella massiliensis Marseille P3110. It holds 3 reactions and 4 genes.
The model file names no subsystems; reactions are grouped by the subsystem or pathway that their identifiers have in BiGG, VMH, KEGG or MetaCyc, so a group may be only a fragment of its pathway.

1. Calcium transport via ABC system (CA2abc), EC 3.6.3.8
   ATP [cytosol] + H2O [cytosol] + Calcium [extracellular space] -> ADP [cytosol] + Calcium [cytosol] + H+ [cytosol] + Phosphate [cytosol]
   Genes: WP_071441851.1

2. L-Lactate dehydrogenase (menaquinone) (L_LACD3), EC 1.1.2.3
   L-Lactate + Menaquinone 8 -> Menaquinol 8 + Pyruvate  (cytosol)
   Genes: WP_071440711.1

3. Thioredoxin reductase (NADPH) (TRDR), EC 1.8.1.9
   H+ + NADPH + Oxidized thioredoxin -> NADP+ + Reduced thioredoxin  (cytosol)
   Genes: WP_071440799.1 or WP_083383128.1

Genes: WP_071441851.1, WP_071440711.1, WP_071440799.1, WP_083383128.1